Arginine biosynthesis - Streptomyces rimosus
KEGG pathway srim00220
Organism: Streptomyces rimosus (Prokaryotes > Bacteria > Actinomycetota > Streptomyces)
Genes are placed on KEGG's reference pathway by orthology. The organism may not use every step.
Class: Metabolism > Amino acid metabolism

Ornithine-ammonia cycle (module M00978, complete in this genome)
1. Ammonia => L-Glutamine. ATP + L-Glutamate + Ammonia <=> ADP + Orthophosphate + L-Glutamine (R00253, EC 6.3.1.2). Catalysed by glutamine synthetase: CP984_05435, CP984_29640, glnA (CP984_29875), CP984_33410.
2. L-Glutamine => Carbamoyl phosphate. 2 ATP + L-Glutamine + HCO3- + H2O <=> 2 ADP + Orthophosphate + L-Glutamate + Carbamoyl phosphate (R00575, EC 6.3.5.5). Catalysed by carbamoyl-phosphate synthase large subunit: CP984_34265; carbamoyl-phosphate synthase small subunit: CP984_34260.
3. Carbamoyl phosphate => L-Citrulline. Carbamoyl phosphate + L-Ornithine <=> Orthophosphate + L-Citrulline (R01398, EC 2.1.3.3). Catalysed by ornithine carbamoyltransferase: argF (CP984_08955).
4. L-Citrulline => N-(L-Arginino)succinate. ATP + L-Citrulline + L-Aspartate <=> AMP + Diphosphate + N-(L-Arginino)succinate (R01954, EC 6.3.4.5). Catalysed by argininosuccinate synthase: CP984_33775, CP984_40190.
5. N-(L-Arginino)succinate => L-Arginine. N-(L-Arginino)succinate <=> Fumarate + L-Arginine (R01086, EC 4.3.2.1). Catalysed by argininosuccinate lyase: argH (CP984_33780).
6. L-Arginine => CO2 + Ammonia. L-Arginine + 2 H2O <=> L-Ornithine + CO2 + 2 Ammonia (R13308, EC 3.5.3.27). Catalysed by arginine dihydrolase: CP984_09620, CP984_29400.

Ornithine biosynthesis, glutamate => ornithine (module M00028, complete in this genome)
1. L-Glutamate => N-Acetyl-L-glutamate. Acetyl-CoA + L-Glutamate <=> CoA + N-Acetyl-L-glutamate (R00259, EC 2.3.1.1). Catalysed by amino-acid N-acetyltransferase: CP984_17075; glutamate N-acetyltransferase / amino-acid N-acetyltransferase: argJ (CP984_33705); N-acetylglutamate synthase: CP984_13775.
2. N-Acetyl-L-glutamate => N-Acetyl-L-glutamate 5-phosphate. ATP + N-Acetyl-L-glutamate <=> ADP + N-Acetyl-L-glutamate 5-phosphate (R02649, EC 2.7.2.8). Catalysed by acetylglutamate kinase: argB (CP984_33710).
3. N-Acetyl-L-glutamate 5-phosphate => N-Acetyl-L-glutamate 5-semialdehyde. N-Acetyl-L-glutamate 5-semialdehyde + Orthophosphate + NADP+ <=> N-Acetyl-L-glutamate 5-phosphate + NADPH + H+ (R03443, EC 1.2.1.38). Catalysed by N-acetyl-gamma-glutamyl-phosphate reductase: CP984_33700.
4. N-Acetyl-L-glutamate 5-semialdehyde => N-Acetylornithine. N-Acetylornithine + 2-Oxoglutarate <=> N-Acetyl-L-glutamate 5-semialdehyde + L-Glutamate (R02283, EC 2.6.1.11). Catalysed by acetylornithine/N-succinyldiaminopimelate aminotransferase: CP984_33715.
5. N-Acetylornithine <=> L-Ornithine. N-Acetylornithine + L-Glutamate <=> L-Ornithine + N-Acetyl-L-glutamate (R02282, EC 2.3.1.35). Catalysed by glutamate N-acetyltransferase / amino-acid N-acetyltransferase: argJ.

Further reactions
* L-Arginine => L-Ornithine + Urea. L-Arginine + H2O <=> L-Ornithine + Urea (R00551, EC 3.5.3.1). Catalysed by arginase: CP984_07000.
* L-Glutamate <=> Ammonia. L-Glutamate + NAD+ + H2O <=> 2-Oxoglutarate + Ammonia + NADH + H+ (R00243, EC 1.4.1.2). Catalysed by glutamate dehydrogenase: CP984_25150.
* L-Glutamate <=> Ammonia. L-Glutamate + NADP+ + H2O <=> 2-Oxoglutarate + Ammonia + NADPH + H+ (R00248, EC 1.4.1.4). Catalysed by glutamate dehydrogenase (NADP+): CP984_11700.
* L-Arginine <=> L-Citrulline. L-Arginine + H2O <=> L-Citrulline + Ammonia (R00552, EC 3.5.3.6). Catalysed by arginine deiminase: CP984_08960.
* L-Glutamine => Ammonia. L-Glutamine + H2O <=> L-Glutamate + Ammonia (R00256, EC 3.5.1.2, 6.3.5.5). Catalysed by glutaminase: CP984_13130; carbamoyl-phosphate synthase large subunit: CP984_34265; carbamoyl-phosphate synthase small subunit: CP984_34260; phosphoribosylformylglycinamidine synthase subunit PurQ / glutaminase: purQ (CP984_20975).
* Urea => Ammonia + HCO3-. Urea + 2 H2O <=> HCO3- + 2 Ammonia (R13420, EC 3.5.1.5). Catalysed by urease subunit alpha: CP984_37320; urease subunit beta: CP984_37315; urease subunit gamma: CP984_37310.
* 2-Oxoglutarate => L-Glutamate. L-Alanine + 2-Oxoglutarate <=> Pyruvate + L-Glutamate (R00258, EC 2.6.1.2). Catalysed by alanine-synthesizing transaminase: CP984_14400, CP984_35895.
* 2-Oxoglutarate => L-Glutamate. L-Aspartate + 2-Oxoglutarate <=> Oxaloacetate + L-Glutamate (R00355, EC 2.6.1.1). Catalysed by aspartate aminotransferase: CP984_22120.

Compounds on the reference map, across all species
CO2; Ammonia; L-Glutamate; 2-Oxoglutarate; L-Aspartate; L-Arginine; L-Glutamine; L-Ornithine; Urea; Fumarate; Carbamoyl phosphate; HCO3-; L-Citrulline; N-Acetylornithine; N-Acetyl-L-glutamate; Urea-1-carboxylate; N-Acetyl-L-glutamate 5-semialdehyde; N-(L-Arginino)succinate; N-Acetyl-L-glutamate 5-phosphate; N-Acetyl-L-citrulline; LysW-L-glutamate; LysW-L-glutamyl 5-phosphate; LysW-L-glutamate 5-semialdehyde; LysW-L-ornithine

Modules complete in this genome
* Ornithine biosynthesis, glutamate => ornithine (M00028)
* Arginine biosynthesis, ornithine => arginine (M00844)
* Ornithine-ammonia cycle (M00978)

Related pathways
* Citrate cycle (TCA cycle); Pyrimidine metabolism; Alanine, aspartate and glutamate metabolism; Arginine and proline metabolism; D-Amino acid metabolism; Nitrogen metabolism
